A KEGG organism pathway
Organism: Priestia megaterium QM B1551 (Prokaryotes > Bacteria > Bacilli > Priestia)
Derived from the reference map by orthology, which does not show that the pathway is active here.

Reaction sequence 1
Step 1: Acetyl-CoA <=> Acetyl phosphate. Acetyl-CoA + Orthophosphate <=> CoA + Acetyl phosphate (R00230, EC 2.3.1.8). Catalysed by phosphate acetyltransferase: pta (BMQ_5202).
Step 2: Acetyl phosphate <=> Acetate. ATP + Acetate <=> ADP + Acetyl phosphate (R00315, EC 2.7.2.1). Catalysed by acetate kinase: ackA (BMQ_4793).

Further reactions
  L-Cysteate => Taurine. L-Cysteate <=> Taurine + CO2 (R01682, EC 4.1.1.15). Catalysed by glutamate decarboxylase: BMQ_2467.
  L-Glutamate => 2-Oxoglutarate. L-Glutamate + NAD+ + H2O <=> 2-Oxoglutarate + Ammonia + NADH + H+ (R00243, EC 1.4.1.2). Catalysed by glutamate dehydrogenase: rocG (BMQ_2437), gudB (BMQ_4354).
  Taurine => 5-L-Glutamyl-taurine. (5-L-Glutamyl)-peptide + Taurine <=> Peptide + 5-L-Glutamyl-taurine (R01687, EC 2.3.2.2). Catalysed by gamma-glutamyltranspeptidase / glutathione hydrolase: BMQ_1001, capD (BMQ_1003), ggt (BMQ_1552), ggt (BMQ_3005), ggt (BMQ_3313), ggt (BMQ_3901).
  Taurine => Aminoacetaldehyde + Sulfite. Taurine + 2-Oxoglutarate + Oxygen <=> Sulfite + Aminoacetaldehyde + Succinate + CO2 (R05320, EC 1.14.11.17). Catalysed by taurine dioxygenase: tauD (BMQ_3320).
  Taurine + Pyruvate <=> Sulfoacetaldehyde + L-Alanine (R05652, EC 2.6.1.77). Catalysed by taurine-pyruvate aminotransferase: BMQ_4417.
  L-Alanine <=> Pyruvate. L-Alanine + NAD+ + H2O <=> Pyruvate + Ammonia + NADH + H+ (R00396, EC 1.4.1.1). Catalysed by alanine dehydrogenase: ald (BMQ_4787), ald (BMQ_5213).
  3-Sulfino-L-alanine => Hypotaurine. 3-Sulfino-L-alanine <=> Hypotaurine + CO2 (R02466, EC 4.1.1.15). Catalysed by glutamate decarboxylase: BMQ_2467.

Name of this pathway: Taurine and hypotaurine metabolism - Priestia megaterium QM B1551
KEGG pathway bmq00430
Class: Metabolism > Metabolism of other amino acids

Modules complete in this genome
  Phosphate acetyltransferase-acetate kinase pathway, acetyl-CoA => acetate (M00579)
